Efferocytosis - Breviolum minutum Mf 1.05b.01 (Symbiodinium minutum Mf 1.05b.01)
KEGG pathway smin04148
Organism: Breviolum minutum Mf 1.05b.01 (Symbiodinium minutum Mf 1.05b.01) (Eukaryotes > Eukaryota > Sar > Alveolata)
Derived from the reference map by orthology, which does not show that the pathway is active here.
Class: Cellular Processes > Transport and catabolism

Interactions and regulation (reference wiring, genes placed by orthology):
* Key: -> activation, -| inhibition, => induced expression, =| repressed expression, --- binding, -+- dissociation, ..> indirect effect, -/- lost interaction, ... state change.
* symbB.v1.2.014487.t1 group (symbB.v1.2.014487.t1, symbB.v1.2.008818.t1, symbB.v1.2.011936.t1, symbB.v1.2.009532.t1, symbB.v1.2.009535.t1, symbB.v1.2.017624.t1, symbB.v1.2.017624.t2, symbB.v1.2.025610.t1) --- symbB.v1.2.032155.t1
* symbB.v1.2.014487.t1 group ... Phosphatidylserine
* symbB.v1.2.018514.t1 phosphorylates symbB.v1.2.003637.t1 group (symbB.v1.2.003637.t1, symbB.v1.2.014907.t1, symbB.v1.2.019916.t1, symbB.v1.2.033809.t1)
* symbB.v1.2.025730.t1/symbB.v1.2.022435.t1/symbB.v1.2.028180.t2 -| symbB.v1.2.003637.t1 group

Genes:
* symbB.v1.2.011198.t1 (v1.2.011198.t1): - [K04718; EC 2.7.1.91]
* symbB.v1.2.003637.t1 (v1.2.003637.t1): - [K04371; EC 2.7.11.24]
* symbB.v1.2.014907.t1 (v1.2.014907.t1): - [K04371; EC 2.7.11.24]
* symbB.v1.2.019916.t1 (v1.2.019916.t1): - [K04371; EC 2.7.11.24]
* symbB.v1.2.033809.t1 (v1.2.033809.t1): - [K04371; EC 2.7.11.24]
* symbB.v1.2.018514.t1 (v1.2.018514.t1): - [K04368; EC 2.7.12.2]
* symbB.v1.2.025730.t1 (v1.2.025730.t1): - [K04459; EC 3.1.3.16, 3.1.3.48]
* symbB.v1.2.022435.t1 (v1.2.022435.t1): - [K04459; EC 3.1.3.16, 3.1.3.48]
* symbB.v1.2.028180.t2 (v1.2.028180.t2): - [K04459; EC 3.1.3.16, 3.1.3.48]
* symbB.v1.2.014487.t1 (v1.2.014487.t1): - [K14802; EC 7.6.2.1]
* symbB.v1.2.008818.t1 (v1.2.008818.t1): - [K14802; EC 7.6.2.1]
* symbB.v1.2.011936.t1 (v1.2.011936.t1): - [K14802; EC 7.6.2.1]
* symbB.v1.2.009532.t1 (v1.2.009532.t1): - [K14802; EC 7.6.2.1]
* symbB.v1.2.009535.t1 (v1.2.009535.t1): - [K14802; EC 7.6.2.1]
* symbB.v1.2.017624.t1 (v1.2.017624.t1): - [K14802; EC 7.6.2.1]
* symbB.v1.2.017624.t2 (v1.2.017624.t2): - [K14802; EC 7.6.2.1]
* symbB.v1.2.025610.t1 (v1.2.025610.t1): - [K14802; EC 7.6.2.1]
* symbB.v1.2.032155.t1 (v1.2.032155.t1): - [K26935]
* symbB.v1.2.008661.t1 (v1.2.008661.t1): - [K08057]
* symbB.v1.2.018354.t1 (v1.2.018354.t1): - [K08057]
* symbB.v1.2.014291.t1 (v1.2.014291.t1): - [K08057]
* symbB.v1.2.020892.t1 (v1.2.020892.t1): - [K20178]
* symbB.v1.2.020892.t2 (v1.2.020892.t2): - [K20178]
* symbB.v1.2.035894.t1 (v1.2.035894.t1): - [K20179]
* symbB.v1.2.001920.t1 (v1.2.001920.t1): - [K20180]
* symbB.v1.2.001920.t2 (v1.2.001920.t2): - [K20180]
* symbB.v1.2.008955.t1 (v1.2.008955.t1): - [K20181]
* symbB.v1.2.024548.t2 (v1.2.024548.t2): - [K20182]
* symbB.v1.2.024548.t1 (v1.2.024548.t1): - [K20182]
* symbB.v1.2.040052.t1 (v1.2.040052.t1): - [K20184]
* symbB.v1.2.029156.t1 (v1.2.029156.t1): - [K01581; EC 4.1.1.17]
* symbB.v1.2.038109.t1 (v1.2.038109.t1): - [K00411; EC 7.1.1.8]
